Amino sugar and nucleotide sugar metabolism - Grimontia hollisae
KEGG pathway gho00520
Organism: Grimontia hollisae (Prokaryotes > Bacteria > other Gammaproteobacteria > Grimontia)
Projected from a reference pathway through KEGG orthologs, so not all of it need apply to this organism.
Class: Metabolism > Glycan biosynthesis and metabolism

## UDP-MurNAc biosynthesis, Fru-6P => UDP-MurNAc (module M00995, complete in this genome)
Step 1: D-Fructose 6-phosphate => D-Glucosamine 6-phosphate. L-Glutamine + D-Fructose 6-phosphate <=> L-Glutamate + D-Glucosamine 6-phosphate (R00768, EC 2.6.1.16). Catalysed by glutamine---fructose-6-phosphate transaminase (isomerizing): glmS (AL542_09710).
Step 2: D-Glucosamine 6-phosphate <=> alpha-D-Glucosamine 1-phosphate. alpha-D-Glucosamine 1-phosphate <=> D-Glucosamine 6-phosphate (R02060, EC 5.4.2.10). Catalysed by phosphoglucosamine mutase: AL542_12585.
Step 3: alpha-D-Glucosamine 1-phosphate => N-Acetyl-alpha-D-glucosamine 1-phosphate. Acetyl-CoA + alpha-D-Glucosamine 1-phosphate <=> CoA + N-Acetyl-alpha-D-glucosamine 1-phosphate (R05332, EC 2.3.1.157). Catalysed by bifunctional UDP-N-acetylglucosamine pyrophosphorylase / glucosamine-1-phosphate N-acetyltransferase: glmU (AL542_09665).
Step 4: N-Acetyl-alpha-D-glucosamine 1-phosphate => UDP-N-acetyl-alpha-D-glucosamine. UTP + N-Acetyl-alpha-D-glucosamine 1-phosphate <=> Diphosphate + UDP-N-acetyl-alpha-D-glucosamine (R00416, EC 2.7.7.23). Catalysed by bifunctional UDP-N-acetylglucosamine pyrophosphorylase / glucosamine-1-phosphate N-acetyltransferase: glmU.
Step 5: UDP-N-acetyl-alpha-D-glucosamine => UDP-N-acetyl-3-(1-carboxyvinyl)-D-glucosamine. Phosphoenolpyruvate + UDP-N-acetyl-alpha-D-glucosamine <=> UDP-N-acetyl-3-(1-carboxyvinyl)-D-glucosamine + Orthophosphate (R00660, EC 2.5.1.7). Catalysed by UDP-N-acetylglucosamine 1-carboxyvinyltransferase: murA (AL542_07600).
Step 6: UDP-N-acetyl-3-(1-carboxyvinyl)-D-glucosamine => UDP-N-acetylmuramate. UDP-N-acetylmuramate + NAD+ <=> UDP-N-acetyl-3-(1-carboxyvinyl)-D-glucosamine + NADH + H+ (R03191, EC 1.3.1.98). Catalysed by UDP-N-acetylmuramate dehydrogenase: AL542_10475. Alternatively: UDP-N-acetylmuramate + NADP+ <=> UDP-N-acetyl-3-(1-carboxyvinyl)-D-glucosamine + NADPH + H+ (R03192, EC 1.3.1.98). Catalysed by UDP-N-acetylmuramate dehydrogenase: AL542_10475.

## GDP-Man biosynthesis, Fru-6P => GDP-Man (module M01000, complete in this genome)
Step 1: D-Fructose 6-phosphate <=> D-Mannose 6-phosphate. D-Mannose 6-phosphate <=> D-Fructose 6-phosphate (R00772, EC 5.3.1.8). Catalysed by mannose-6-phosphate isomerase: manA (AL542_15245).
Step 2: D-Mannose 6-phosphate <=> D-Mannose 1-phosphate (R01818, EC 5.4.2.8). Catalysed by phosphomannomutase: AL542_04825.
Step 3: D-Mannose 1-phosphate <=> GDP-mannose. GTP + D-Mannose 1-phosphate <=> Diphosphate + GDP-mannose (R00885, EC 2.7.7.13). Catalysed by mannose-1-phosphate guanylyltransferase: AL542_04835.

## UDP-Gal biosynthesis, Gal => UDP-Gal (module M00554, complete in this genome)
Step 1: alpha-D-Galactose => alpha-D-Galactose 1-phosphate. ATP + alpha-D-Galactose <=> ADP + alpha-D-Galactose 1-phosphate (R01092, EC 2.7.1.6). Catalysed by galactokinase: AL542_16025.
Step 2: alpha-D-Galactose 1-phosphate <=> UDP-alpha-D-galactose. UDP-glucose + alpha-D-Galactose 1-phosphate <=> D-Glucose 1-phosphate + UDP-alpha-D-galactose (R00955, EC 2.7.7.12). Catalysed by UDPglucose--hexose-1-phosphate uridylyltransferase: AL542_16020.

## UDP-Glc biosynthesis, Glc => UDP-Glc (module M00549, partly present)
Step 1: alpha-D-Glucose => alpha-D-Glucose 6-phosphate. Reaction R01786 or R02189. No gene is listed for this step.
Step 2: alpha-D-Glucose 6-phosphate <=> D-Glucose 1-phosphate. D-Glucose 1-phosphate <=> alpha-D-Glucose 6-phosphate (R00959, EC 5.4.2.2). Catalysed by phosphoglucomutase: AL542_04495.
Step 3: D-Glucose 1-phosphate <=> UDP-glucose. UTP + D-Glucose 1-phosphate <=> Diphosphate + UDP-glucose (R00289, EC 2.7.7.9). Catalysed by UTP--glucose-1-phosphate uridylyltransferase: galU (AL542_07945).

## UDP-MurNAc biosynthesis, anhMurNAc => UDP-MurNAc (module M00996, partly present)
Step 1: 1,6-Anhydro-N-acetyl-beta-muramate => N-Acetylmuramic acid 6-phosphate. ATP + 1,6-Anhydro-N-acetyl-beta-muramate + H2O <=> ADP + N-Acetylmuramic acid 6-phosphate (R12755, EC 2.7.1.170). Catalysed by anhydro-N-acetylmuramic acid kinase: AL542_01095.
Step 2: N-Acetylmuramic acid 6-phosphate => N-Acetylmuramate. N-Acetylmuramic acid 6-phosphate + H2O <=> N-Acetylmuramate + Orthophosphate (R11785, EC 3.1.3.105). Catalysed by N-acetyl-D-muramate 6-phosphate phosphatase: gph (AL542_14720).
Step 3: N-Acetylmuramate => N-Acetylmuramic acid alpha-1-phosphate. Reaction R11024. No gene is listed for this step.
Step 4: N-Acetylmuramic acid alpha-1-phosphate => UDP-N-acetylmuramate. Reaction R11025. No gene is listed for this step.

## Further reactions
UDP-glucose => UDP-glucuronate. UDP-glucose + H2O + 2 NAD+ <=> UDP-glucuronate + 2 NADH + 2 H+ (R00286, EC 1.1.1.22). Catalysed by UDPglucose 6-dehydrogenase: AL542_17420.
N-Acetyl-D-glucosamine => N-Acetyl-D-glucosamine 6-phosphate. ATP + N-Acetyl-D-glucosamine <=> ADP + N-Acetyl-D-glucosamine 6-phosphate (R01201, EC 2.7.1.59). Catalysed by N-acetylglucosamine kinase: AL542_17105.
UDP-glucose <=> UDP-alpha-D-galactose (R00291, EC 5.1.3.2). Catalysed by UDP-glucose 4-epimerase: galE (AL542_03245), galE (AL542_16015), AL542_17425.
D-Glucosamine 6-phosphate => D-Fructose 6-phosphate. D-Glucosamine 6-phosphate + H2O <=> D-Fructose 6-phosphate + Ammonia (R00765, EC 3.5.99.6). Catalysed by glucosamine-6-phosphate deaminase: AL542_04540.
Chitin => N-Acetyl-D-glucosamine. Chitin + H2O <=> N-Acetyl-D-glucosamine + Chitin (R01206, EC 3.2.1.14). Catalysed by chitinase: AL542_14460.
N-Acetyl-D-glucosamine 6-phosphate => D-Glucosamine 6-phosphate. N-Acetyl-D-glucosamine 6-phosphate + H2O <=> D-Glucosamine 6-phosphate + Acetate (R02059, EC 3.5.1.25). Catalysed by N-acetylglucosamine-6-phosphate deacetylase: AL542_04545.
N-Acetyl-D-glucosamine => N-Acetyl-D-glucosamine 6-phosphate. Protein N(pi)-phospho-L-histidine + N-Acetyl-D-glucosamine <=> Protein histidine + N-Acetyl-D-glucosamine 6-phosphate (R05199, EC 2.7.1.193). Catalysed by sugar PTS system EIIA component: AL542_05660; N-acetylglucosamine PTS system EIICBA or EIICB component: AL542_04535.
D-Glucosamine => D-Glucosamine 6-phosphate. ATP + D-Glucosamine <=> ADP + D-Glucosamine 6-phosphate (R01961, EC 2.7.1.8). Catalysed by glucosamine kinase: AL542_12150.
Chitin => Chitobiose. Chitin + H2O <=> Chitobiose + Chitin (R02334, EC 3.2.1.14). Catalysed by chitinase: AL542_14460.
Chitobiose => N-Acetyl-D-glucosamine. Chitobiose + H2O <=> 2 N-Acetyl-D-glucosamine (R00022, EC 3.2.1.52). Catalysed by beta-N-acetylhexosaminidase: AL542_01100; hexosaminidase: AL542_12145.
Chitobiose => N-Acetyl-D-glucosamine + N-Acetyl-alpha-D-glucosamine 1-phosphate. Chitobiose + Orthophosphate <=> N-Acetyl-D-glucosamine + N-Acetyl-alpha-D-glucosamine 1-phosphate (R09942, EC 2.4.1.280). Catalysed by N,N'-diacetylchitobiose phosphorylase: AL542_12140.
N-Acetylmuramic acid 6-phosphate <=> N-Acetyl-D-glucosamine 6-phosphate. (R)-Lactate + N-Acetyl-D-glucosamine 6-phosphate <=> N-Acetylmuramic acid 6-phosphate + H2O (R08555, EC 4.2.1.126). Catalysed by N-acetylmuramic acid 6-phosphate etherase: murQ (AL542_04120).
N-Acetylmuramate => N-Acetylmuramic acid 6-phosphate. N-Acetylmuramate + Protein N(pi)-phospho-L-histidine <=> N-Acetylmuramic acid 6-phosphate + Protein histidine (R08559, EC 2.7.1.192). Catalysed by sugar PTS system EIIA component: AL542_05660.
alpha-D-Glucose 6-phosphate <=> beta-D-Fructose 6-phosphate (R02740, EC 5.3.1.9). Catalysed by glucose-6-phosphate isomerase: AL542_11295.
alpha-D-Glucose 6-phosphate <=> D-Fructose 6-phosphate (R13199, EC 5.3.1.9). Catalysed by glucose-6-phosphate isomerase: AL542_11295.
GDP-L-fucose <=> GDP-4-dehydro-6-deoxy-D-mannose. GDP-L-fucose + NADP+ <=> GDP-4-dehydro-6-deoxy-D-mannose + NADPH + H+ (R05692, EC 1.1.1.271). Catalysed by GDP-L-fucose synthase: AL542_04845.
D-Fructose => D-Fructose 6-phosphate. ATP + D-Fructose <=> ADP + D-Fructose 6-phosphate (R00760, EC 2.7.1.4). Catalysed by fructokinase: AL542_03105.
D-Glucose => alpha-D-Glucose 6-phosphate. Protein N(pi)-phospho-L-histidine + D-Glucose <=> Protein histidine + alpha-D-Glucose 6-phosphate (R02738, EC 2.7.1.199). Catalysed by sugar PTS system EIIA component: AL542_05660; glucose PTS system EIICB or EIICBA component: AL542_18245; maltose/glucose PTS system EIICB component: AL542_00630.

## Other genes on the map
pseB (AL542_04195): UDP-N-acetylglucosamine 4,6-dehydratase (inverting) [K15894; EC 4.2.1.115]
pseB (AL542_05070): UDP-N-acetylglucosamine 4,6-dehydratase (inverting) [K15894; EC 4.2.1.115]
pseF (AL542_04205): pseudaminic acid cytidylyltransferase [K15899; EC 2.7.7.81]
pseF (AL542_05060): pseudaminic acid cytidylyltransferase [K15899; EC 2.7.7.81]
gmd (AL542_04850): GDP-mannose 4,6-dehydratase [K01711; EC 4.2.1.47]

## Modules complete in this genome
UDP-Gal biosynthesis, Gal => UDP-Gal (M00554)
UDP-GlcNAc biosynthesis, prokaryotes, Fru-6P => UDP-GlcNAc (M00909)
UDP-MurNAc biosynthesis, Fru-6P => UDP-MurNAc (M00995)
GDP-Man biosynthesis, Fru-6P => GDP-Man (M01000)
